Phenylalanine metabolism - Geomonas oryzisoli
KEGG pathway ger00360
Organism: Geomonas oryzisoli (Prokaryotes > Bacteria > Thermodesulfobacteriota > Geomonas)
The steps and any description are KEGG's general ones. This genome's genes are matched to them by orthology.
Class: Metabolism > Amino acid metabolism

## Reactions
- Phenylacetic acid => Phenylacetyl-CoA. ATP + Phenylacetic acid + CoA <=> AMP + Diphosphate + Phenylacetyl-CoA (R02539, EC 6.2.1.30). Catalysed by phenylacetate-CoA ligase: KP004_12040, KP004_09830, KP004_09870.
- (3S)-3-Hydroxyadipyl-CoA => 3-Oxoadipyl-CoA. (3S)-3-Hydroxyadipyl-CoA + NAD+ <=> 3-Oxoadipyl-CoA + NADH + H+ (R06941, EC 1.1.1.157). Catalysed by 3-hydroxybutyryl-CoA dehydrogenase: KP004_12950.
- Phenylacetyl-CoA => Phenylacetic acid. Phenylacetyl-CoA + H2O <=> Phenylacetic acid + CoA (R09840, EC 3.1.2.-). Catalysed by acyl-CoA thioesterase: KP004_10205.
- Phenylpyruvate <=> L-Phenylalanine. L-Phenylalanine + 2-Oxoglutarate <=> Phenylpyruvate + L-Glutamate (R00694, EC 2.6.1.1, 2.6.1.9). Catalysed by histidinol-phosphate aminotransferase: hisC (KP004_17915); aspartate aminotransferase: KP004_04105.

## Compounds on the reference map, across all species
Pyruvate; Acetyl-CoA; Succinate; L-Phenylalanine; L-Tyrosine; Acetaldehyde; Succinyl-CoA; Fumarate; Phenylpyruvate; trans-Cinnamate; Benzoyl-CoA; Phenylacetyl-CoA; 2-Hydroxy-2,4-pentadienoate; Phenylacetaldehyde; 4-Hydroxyphenylacetate; 3-(2-Hydroxyphenyl)propanoate; trans-2-Hydroxycinnamate; alpha-Oxo-benzeneacetic acid; 3-Oxoadipyl-CoA; D-Phenylalanine; 2-Phenylacetamide; 2-Hydroxy-3-phenylpropenoate; N-Acetyl-L-phenylalanine; 4-Hydroxy-2-oxopentanoate; 3-(2,3-Dihydroxyphenyl)propanoate; Phenylacetylglutamine; 2-Hydroxy-6-oxonona-2,4-diene-1,9-dioate; Phenethylamine; 3-Hydroxyphenylacetate; Phenylacetylglycine; Phenyllactate; Phenylpropanoate; 2-Hydroxyphenylacetate; Phenylethyl alcohol; 2,6-Dihydroxyphenylacetate; Phenylacetic acid; 3-(3-Hydroxyphenyl)propanoic acid; cis-3-(Carboxy-ethyl)-3,5-cyclo-hexadiene-1,2-diol; trans-3-Hydroxycinnamate; cis-3-(3-Carboxyethenyl)-3,5-cyclohexadiene-1,2-diol; trans-2,3-Dihydroxycinnamate; 2-Hydroxy-6-ketononatrienedioate; 5-Carboxy-2-pentenoyl-CoA; (3S)-3-Hydroxyadipyl-CoA; Phenylglyoxylyl-CoA; 3-Oxo-5,6-dehydrosuberyl-CoA; 3-Oxo-5,6-dehydrosuberyl-CoA semialdehyde; 2-Oxepin-2(3H)-ylideneacetyl-CoA; 2-(1,2-Epoxy-1,2-dihydrophenyl)acetyl-CoA

## Related pathways
- Glycolysis / Gluconeogenesis; Citrate cycle (TCA cycle); Tyrosine metabolism; Benzoate degradation; Phenylalanine, tyrosine and tryptophan biosynthesis
